# Apoptosis - fly - Rhinichthys klamathensis goyatoka (western speckled dace)
KEGG pathway rkg04214
Organism: Rhinichthys klamathensis goyatoka (western speckled dace) (Eukaryotes > Animals > Fishes > Cypriniformes)
The steps and any description are KEGG's general ones. This genome's genes are matched to them by orthology.
Class: Cellular Processes > Cell growth and death

## Interactions and regulation (reference wiring, genes placed by orthology)
* Key: -> activation, -| inhibition, => induced expression, =| repressed expression, --- binding, -+- dissociation, ..> indirect effect, -/- lost interaction, ... state change.
* elf2b/elf2a/elf1 => casp21/casp7
* prdx4 -| xiap
* xiap -| casp21/casp7; traf4a/traf4b
* casp21/casp7 -| btf3/btf3l4; lmnl3/lmnb2/lmnb1; eif5/130083146 [EIF5]; parp1
* traf4a/traf4b -> map3k5/si:ch211-1i11.3
* map3k5/si:ch211-1i11.3 -> mapk8b/mapk10/mapk9 (indirect effect)
* mapk8b/mapk10/mapk9 -> june/jun (phosphorylation)
* june/jun => dusp10
* dusp10 -| mapk8b/mapk10/mapk9
* eif2ak3 -> atf4b/atf4a
* atf4b/atf4a -| xiap (repression)
* 130083068 [HTRA2] -| xiap
* casp10 group (casp10, casp22, casp20, 130101272 [CASP8], 130101352 [CASP8]) -> casp21/casp7
* egfra/130084114 [EGFR]/130097444 [EGFR] -> kras/zgc:55558
* kras/zgc:55558 -> braf
* braf -> mapk1/mapk3
* the complex of stk3 + sav1 + lats2/lats1 -| xiap (repression)
* atm -> tp63
* atr -> tp63
* traf6 -> the complex of tab2 + map3k7
* map3k7 -> map2k7 (phosphorylation)
* map2k7 -> mapk8b/mapk10/mapk9 (phosphorylation)

## Genes
* btf3 (130076336): nascent polypeptide-associated complex subunit beta [K01527]
* btf3l4 (130086622): nascent polypeptide-associated complex subunit beta [K01527]
* apaf1 (130072227): apoptotic protease-activating factor [K02084]
* bokb (130070969): Bcl-2-related ovarian killer protein [K02561]
* boka (130081274): Bcl-2-related ovarian killer protein [K02561]
* traf6 (130077123): TNF receptor-associated factor 6 [K03175; EC 2.3.2.27]
* 130083146: translation initiation factor 5 [K03262]
* eif5 (130097591): translation initiation factor 5 [K03262]
* prdx4 (130077415): peroxiredoxin 2/4 [K03386; EC 1.11.1.24]
* 130084114: epidermal growth factor receptor-like [K04361; EC 2.7.10.1]
* 130097444: epidermal growth factor receptor-like [K04361; EC 2.7.10.1]
* egfra (130097620): epidermal growth factor receptor isoform X1 [K04361; EC 2.7.10.1]
* braf (130089912): serine/threonine-protein kinase B-raf isoform X1 [K04365; EC 2.7.11.1]
* mapk1 (130088093): mitogen-activated protein kinase 1 [K04371; EC 2.7.11.24]
* mapk3 (130090659): mitogen-activated protein kinase 3 [K04371; EC 2.7.11.24]
* atf4b (130070296): activating transcription factor 4b [K04374]
* atf4a (130079665): LOW QUALITY PROTEIN: cyclic AMP-dependent transcription factor ATF-4 [K04374]
* casp21 (130090753): caspase 21, apoptosis-related cysteine peptidase [K04397; EC 3.4.22.60]
* casp7 (130102796): caspase-7 [K04397; EC 3.4.22.60]
* casp10 (130077242): caspase-8 [K04398; EC 3.4.22.61]
* casp22 (130091915): caspase-22 [K04398; EC 3.4.22.61]
* casp20 (130101234): caspase 20, apoptosis-related cysteine peptidase isoform X1 [K04398; EC 3.4.22.61]
* 130101272: caspase-8-like [K04398; EC 3.4.22.61]
* 130101352: caspase-8-like [K04398; EC 3.4.22.61]
* tab2 (130077856): TGF-beta-activated kinase 1 and MAP3K7-binding protein 2 isoform X1 [K04404]
* stk3 (130069798): serine/threonine-protein kinase 3 [K04412]
* map3k5 (130090011): mitogen-activated protein kinase kinase kinase 5 [K04426; EC 2.7.11.25]
* si:ch211-1i11.3 (130104362): mitogen-activated protein kinase kinase kinase 5 [K04426; EC 2.7.11.25]
* map3k7 (130091778): mitogen-activated protein kinase kinase kinase 7 isoform X1 [K04427; EC 2.7.11.25]
* map2k7 (130084929): dual specificity mitogen-activated protein kinase kinase 7 isoform X1 [K04431; EC 2.7.12.2]
* mapk8b (130071353): mitogen-activated protein kinase 8 isoform X1 [K04440; EC 2.7.11.24]
* mapk10 (130090761): mitogen-activated protein kinase 10 isoform X1 [K04440; EC 2.7.11.24]
* mapk9 (130095375): mitogen-activated protein kinase 9 isoform X1 [K04440; EC 2.7.11.24]
* june (130076949): junE proto-oncogene, AP-1 transcription factor subunit [K04448]
* jun (130096106): transcription factor AP-1 [K04448]
* xiap (130075600): E3 ubiquitin-protein ligase XIAP isoform X1 [K04725; EC 2.3.2.27]
* aifm1 (130091914): apoptosis-inducing factor 1 [K04727; EC 1.-.-.-]
* atm (130076517): serine-protein kinase ATM isoform X1 [K04728; EC 2.7.11.1]
* tspo (130087519): translocator protein [K05770]
* mfn2 (130082042): mitofusin-2 [K06030; EC 3.6.5.-]
* atr (130089606): serine\/threonine-protein kinase ATR isoform X1 [K06640; EC 2.7.11.1]
* lmnl3 (130069428): lamin L3 isoform X1 [K07611]
* lmnb2 (130073559): lamin-B2 [K07611]
* lmnb1 (130099745): lamin-B1 [K07611]
* zgc:55558 (130075255): GTPase KRas [K07827]
* kras (130086042): GTPase KRas isoform X1 [K07827]
* rhot1b (130081205): mitochondrial Rho GTPase 1b isoform X1 [K07870; EC 3.6.5.-]
* rhot1a (130090664): mitochondrial Rho GTPase 1-A isoform X1 [K07870; EC 3.6.5.-]
* 130083068: serine protease HTRA2, mitochondrial-like isoform X1 [K08669; EC 3.4.21.108]
* 130101287: cytochrome c [K08738]
* lats2 (130076206): serine\/threonine-protein kinase LATS2 [K08791; EC 2.7.11.1]
* lats1 (130081418): serine\/threonine-protein kinase LATS1 [K08791; EC 2.7.11.1]
* eif2ak3 (130083054): eukaryotic translation initiation factor 2-alpha kinase 3 [K08860; EC 2.7.11.1]
* elf2b (130071380): E74-like factor 1/2/4 [K09428]
* elf2a (130089756): E74-like factor 1/2/4 [K09428]
* elf1 (130103942): E74-like factor 1/2/4 [K09428]
* traf4a (130077796): TNF receptor-associated factor 4 [K09848]
* traf4b (130095462): TNF receptor-associated factor 4 [K09848]
* tp63 (130081311): tumor protein p63 [K10149]
* birc6 (130070594): baculoviral IAP repeat-containing protein 6 isoform X1 [K10586; EC 2.3.2.23]
* sav1 (130088243): scaffold protein salvador [K16686]
* si:dkey-32e23.4 (130082086): dynamin-1-like protein isoform X1 [K17065; EC 3.6.5.5]
* dnm1l (130104409): dynamin-1-like protein isoform X1 [K17065; EC 3.6.5.5]
* dusp10 (130096153): dual specificity protein phosphatase 10 [K20216; EC 3.1.3.16, 3.1.3.48]
* parp1 (130103012): poly [ADP-ribose] polymerase 1 [K24070; EC 2.4.2.30]
